Glycine biosynthesis in Nitrososphaera viennensis EN76

Class: Amino-acid biosynthesis. Proteins placed by automatic annotation (unreviewed entries).

Other members. Genes: glyA (NVIE_021860, A0A060HMT8)
